Myo-inositol degradation into acetyl-CoA in Paenibacillus larvae subsp. larvae DSM 25430

Class: Polyol metabolism. Proteins placed by automatic annotation (unreviewed entries).

Sub-pathway: acetyl-CoA from myo-inositol
Step 2 of 7: myo-inosose-2 dehydratase (EC 4.2.1.44). Genes: iolE2 (ERIC2_c08140, V9W3V9)
  scyllo-inosose = 3D-3,5/4-trihydroxycyclohexane-1,2-dione + H2O [RHEA:14065]
Step 3 of 7: 3D-(3,5/4)-trihydroxycyclohexane-1,2-dione acylhydrolase (decyclizing) (EC 3.7.1.22). Genes: iolD (ERIC2_c08130, V9W3B6)
  3D-3,5/4-trihydroxycyclohexane-1,2-dione + H2O = 5-deoxy-D-glucuronate + H(+) [RHEA:25836]
Step 5 of 7: 5-dehydro-2-deoxygluconokinase (EC 2.7.1.92). Genes: iolC (ERIC2_c08110, V9W0X8)
  5-dehydro-2-deoxy-D-gluconate + ATP = 6-phospho-5-dehydro-2-deoxy-D-gluconate + ADP + H(+) [RHEA:13497]
Step 7 of 7: methylmalonate-semialdehyde dehydrogenase (CoA acylating) (EC 1.2.1.27). Genes: iolA3 (ERIC2_c08120, V9W690)
  2-methyl-3-oxopropanoate + NAD(+) + CoA + H2O = propanoyl-CoA + hydrogencarbonate + NADH + H(+) [RHEA:20804]
  3-oxopropanoate + NAD(+) + CoA + H2O = hydrogencarbonate + acetyl-CoA + NADH + H(+) [RHEA:76615]
